EMBL GEMs Pseudodesulfovibrio aespoeensis Aspo 2: Nucleotide Metabolism
Organism: Pseudodesulfovibrio aespoeensis Aspo 2
6 reactions and 6 genes.
The model file names no subsystems; reactions are grouped by the subsystem or pathway that their identifiers have in BiGG, VMH, KEGG or MetaCyc, so a group may be only a fragment of its pathway.

reaction | equation | compartment | EC | gene rule | PMID
ADK2: Adenylate kinase (Inorganic triphosphate) | AMP + Inorganic triphosphate <=> ADP + Diphosphate | cytosol | 2.7.4.3 | WP_013514473.1 | -
CMPDAi: CMP deaminase | CMP + H+ + H2O => Ammonium + UMP | cytosol | 3.5.4.12 | WP_013515711.1 | -
CTPS1: CTP synthase  NH3 | ATP + Ammonium + UTP => ADP + CTP + 2 H+ + Phosphate | cytosol | 6.3.4.2 | WP_013514410.1 | -
MCSNAH: 5-Methylcytosine aminohydrolase | H+ + H2O + 5-Methylcytosine <=> Ammonium + Thymine | cytosol | 3.5.4.1 | WP_013514408.1 | -
NADPC: Nicotinamide adenine dinucleotide phosphate cyclase | NADP+ => NMN + 3',5'-cyclic adenosine monophosphate-2'-phosphate | cytosol | - | WP_013514394.1 or WP_013514789.1 | -
CAMPP: 3',5'-cyclic adenylate-2'-phosphate 2'-phosphatase | H2O + 3',5'-cyclic adenosine monophosphate-2'-phosphate => CAMP + H+ + Phosphate | cytosol | - | - | -

Genes: WP_013514473.1, WP_013515711.1, WP_013514410.1, WP_013514408.1, WP_013514394.1, WP_013514789.1